RNA biosynthesis > DNA-dependent RNA polymerase (Pol) complexes > Pol I-V shared regulatory components > subunit 10
Capsicum annuum, MapMan bin assignment (PLAZA 5.0)

Identifier: 15.1.6.8
Parent bin: RNA biosynthesis > DNA-dependent RNA polymerase (Pol) complexes > Pol I-V shared regulatory components

Genes assigned to this bin (1):
- CAN.G874.5
